EMBL GEMs Marinitoga hydrogenitolerans DSM 16785: Aromatic Compound degradation
Organism: Marinitoga hydrogenitolerans DSM 16785
4 reactions and 3 genes.
The model file names no subsystems; reactions are grouped by the subsystem or pathway that their identifiers have in BiGG, VMH, KEGG or MetaCyc, so a group may be only a fragment of its pathway.

- 4-Hydroxybenzoate + ATP + CoA => AMP + Diphosphate + 4 hydroxybenoyl CoA in the cytosol. 4-hydroxybenzoate--coenzyme A ligase (EC 6.2.1.27), no gene assigned.
- 6 H+ + 4 hydroxybenoyl CoA + Ferredoxin (reduced form 4:2) => H2O + Benzoyl-CoA + Ferredoxin (oxidized form 4:2) in the cytosol. 4-hydroxybenzoylCoA reducatse, encoded by WP_072862391.1 and WP_072862393.1 and WP_072862819.1.
- CoA + 4 H+ + O-Succinylbenzoyl-CoA <=> Succinyl-CoA + Benzoyl-CoA in the cytosol. Benzoylsuccinyl-CoA thiolase, no gene assigned.
- 4 H+ + Succinyl-CoA + Benzoate <=> Succinate + Benzoyl-CoA in the cytosol. Succinyl:benzoate CoA transferase, no gene assigned.